Phosphatidylethanolamine biosynthesis in Haloechinothrix alba

Class: Phospholipid metabolism. Proteins placed by automatic annotation (unreviewed entries).

Sub-pathway: phosphatidylethanolamine from CDP-diacylglycerol
Step 2 of 2: phosphatidylserine decarboxylase (EC 4.1.1.65). Genes: psd (SAMN06265360_11051, A0A238XAW3)
  a 1,2-diacyl-sn-glycero-3-phospho-L-serine + H(+) = a 1,2-diacyl-sn-glycero-3-phosphoethanolamine + CO2 [RHEA:20828]
